Polyamine metabolism > spermidine biosynthesis > spermidine synthase
Erigeron canadensis, MapMan bin assignment (PLAZA 5.0)

Identifier: 8.2.2
Parent bin: Polyamine metabolism > spermidine biosynthesis

Genes assigned to this bin (2):
- ECA199G0008
- ECA233G3495
